Biotin biosynthesis in Neisseria zalophi

Class: Cofactor biosynthesis. Proteins placed by automatic annotation (unreviewed entries).

Sub-pathway: 7,8-diaminononanoate from 8-amino-7-oxononanoate (SAM route)
Step 1 of 1: adenosylmethionine--8-amino-7-oxononanoate transaminase (EC 2.6.1.62). Genes: bioA (D0T92_05110, A0A5J6PYI1)
  (8S)-8-amino-7-oxononanoate + S-adenosyl-L-methionine = S-adenosyl-4-methylsulfanyl-2-oxobutanoate + (7R,8S)-7,8-diammoniononanoate [RHEA:16861]

Sub-pathway: biotin from 7,8-diaminononanoate
Step 1 of 2: dethiobiotin synthase (EC 6.3.3.3). Genes: bioD (D0T92_00105, A0A5J6PR79)
  (7R,8S)-7,8-diammoniononanoate + CO2 + ATP = (4R,5S)-dethiobiotin + ADP + phosphate + 3 H(+) [RHEA:15805]
Step 2 of 2: biotin synthase (EC 2.8.1.6). Genes: bioB (D0T92_01580, A0A5J6PSS7)
  (4R,5S)-dethiobiotin + (sulfur carrier)-SH + 2 reduced [2Fe-2S]-[ferredoxin] + 2 S-adenosyl-L-methionine = (sulfur carrier)-H + biotin + 2 5'-deoxyadenosine + 2 L-methionine + 2 oxidized [2Fe-2S]-[ferredoxin] [RHEA:22060]

Not placed at a step:
Member: malonyl-[acyl-carrier protein] O-methyltransferase (EC 2.1.1.197). Genes: bioC (D0T92_06765, A0A5J6PVI5)
  malonyl-[ACP] + S-adenosyl-L-methionine = malonyl-[ACP] methyl ester + S-adenosyl-L-homocysteine [RHEA:17105]
Member: 8-amino-7-oxononanoate synthase (EC 2.3.1.47). Genes: bioF (D0T92_06770, A0A5J6PUM9)
  6-carboxyhexanoyl-[ACP] + L-alanine + H(+) = (8S)-8-amino-7-oxononanoate + holo-[ACP] + CO2 [RHEA:42288]
